Lactococcus garvieae LG_109-6

Carbohydrate-active enzymes of this genome, by CAZy family (locus or protein name [GenBank protein]).
Taxonomy ID: 1363
Lineage: cellular organisms; Bacteria; Bacillati; Bacillota; Bacilli; Lactobacillales; Streptococcaceae; Lactococcus
Glycoside Hydrolases (GH) in 18 proteins; GlycosylTransferases (GT) in 17 proteins; Carbohydrate Esterases (CE) in 2 proteins; Carbohydrate-Binding Modules (CBM) in 1 proteins

GH1
  AAFF39_06670 [XHB96205.1]
GH13
  AAFF39_08220 (fragment) [XHB95159.1]
  AAFF39_08225 (fragment) [XHB95160.1]
  AAFF39_08215 (fragment) [XHB95158.1]
  AAFF39_08210 (fragment) [XHB95157.1]
GH18
  AAFF39_09955 (fragment) [XHB96239.1]
GH20
  AAFF39_01335 (fragment) [XHB95690.1]
  AAFF39_01340 (fragment) [XHB95691.1]
GH23
  AAFF39_01475 [XHB95699.1]
GH25
  AAFF39_08805 [XHB95191.1]
GH38
  AAFF39_08195 (fragment) [XHB95155.1]
  AAFF39_08185 (fragment) [XHB95153.1]
  AAFF39_08190 (fragment) [XHB95154.1]
GH43
  AAFF39_11510 (fragment) [XHB95422.1]
  AAFF39_11505 (fragment) [XHB96260.1]
GH73
  AAFF39_02350 [XHB95764.1]
GH73+CBM50+CBM50
  AAFF39_06900 [XHB95079.1]
GH170
  AAFF39_09635 [XHB95254.1]
GT2
  AAFF39_05645 (fragment) [XHB96090.1]
  AAFF39_11560 (fragment) [XHB96263.1]
  AAFF39_05570 (fragment) [XHB96078.1]
  AAFF39_11570 (fragment) [XHB95430.1]
  AAFF39_02130 (fragment) [XHB95749.1]
  AAFF39_05640 (fragment) [XHB96089.1]
  AAFF39_11580 (fragment) [XHB95431.1]
  AAFF39_11565 (fragment) [XHB95429.1]
  AAFF39_01240 [XHB95678.1]
  AAFF39_11575 (fragment) [XHB96264.1]
  AAFF39_05575 [XHB96079.1]
GT4
  AAFF39_05630 (fragment) [XHB96194.1]
  AAFF39_05620 (fragment) [XHB96086.1]
GT8
  AAFF39_10940 (GtfB) (fragment) [XHB95382.1]
GT51
  AAFF39_06365 [XHB96148.1]
  AAFF39_06725 (fragment) [XHB95066.1]
GT113
  AAFF39_10955 (fragment) [XHB95384.1]
CE4
  AAFF39_01360 (fragment) [XHB95692.1]
CE9
  AAFF39_01120 (NagA) [XHB95665.1]